iIN800 (YeastsModels): tRNA synthesis
Organism: Saccharomyces cerevisiae S288C
37 reactions and 37 genes.

- ATP_C10H16N5O13P3 + L-alanine_C3H7NO2 + tRNA(Ala)_C10H17O10PR2(C5H8O6PR)n -> AMP_C10H14N5O7P + L-alanyl-tRNA(Ala)_C13H22NO11PR2(C5H8O6PR)n + diphosphate_H4O7P2 in the cytosol. Alanyl-tRNA synthetase, cytoplasmic (EC 6.1.1.7), encoded by ALA1.
- ATP_C10H16N5O13P3 + L-leucine_C6H13NO2 + tRNA(Leu)_C15H21N5O10PR(C5H8O6PR)n -> AMP_C10H14N5O7P + L-leucyl-tRNA(Leu)_C21H32N6O11PR(C5H8O6PR)n + diphosphate_H4O7P2 in the cytosol. Leucyl-tRNA synthetase, cytoplasmic (EC 6.1.1.4), encoded by CDC60.
- ATP_C10H16N5O13P3 + L-asparagine_C4H8N2O3 + transfer RNA_C10H17O10PR2(C5H8O6PR)n -> AMP_C10H14N5O7P + L-asparaginyl-tRNA(Asn)_C14H23N2O12PR2(C5H8O6PR)n + diphosphate_H4O7P2 in the cytosol. Asparaginyl-tRNA synthetase, cytoplasmic (EC 6.1.1.22), encoded by DED81.
- ATP_C10H16N5O13P3 + L-serine_C3H7NO3 + tRNA(Ser)_C10H17O10PR2(C5H8O6PR)n -> AMP_C10H14N5O7P + L-seryl-tRNA(Ser)_C13H22NO12PR2(C5H8O6PR)n + diphosphate_H4O7P2 in the cytosol. Uncharacterized seryl-tRNA synthetase, cytoplasmic, encoded by DIA1.
- ATP_C10H16N5O13P3 + L-aspartate_C4H7NO4 + tRNA(Asp)_C10H17O10PR2(C5H8O6PR)n -> AMP_C10H14N5O7P + L-aspartyl-tRNA(Asp)_C14H22NO13PR2(C5H8O6PR)n + diphosphate_H4O7P2 in the cytosol. Aspartyl-tRNA synthetase, cytoplasmic (EC 6.1.1.12), encoded by DPS1.
- ATP_C10H16N5O13P3 [mitochondrion] + L-phenylalanine_C9H11NO2 [cytosol] + tRNA(Phe)_C10H17O10PR2(C5H8O6PR)n [cytosol] -> AMP_C10H14N5O7P [cytosol] + L-phenylalanyl-tRNA(Phe)_C19H26NO11PR2(C5H8O6PR)n [cytosol] + diphosphate_H4O7P2 [cytosol]. Phenylalanyl-tRNA synthetase beta chain (EC 6.1.1.20), encoded by FRS1.
- ATP_C10H16N5O13P3 [mitochondrion] + L-phenylalanine_C9H11NO2 [cytosol] + tRNA(Phe)_C10H17O10PR2(C5H8O6PR)n [cytosol] -> AMP_C10H14N5O7P [cytosol] + L-phenylalanyl-tRNA(Phe)_C19H26NO11PR2(C5H8O6PR)n [cytosol] + diphosphate_H4O7P2 [cytosol]. Phenylalanyl-tRNA synthetase alpha chain (EC 6.1.1.20), encoded by FRS2.
- ATP_C10H16N5O13P3 + L-glutamine_C5H10N2O3 -> AMP_C10H14N5O7P + L-glutaminyl-tRNA(Gln)_C20H29N7O12PR(C5H8O6PR)n + diphosphate_H4O7P2 in the cytosol. Glutaminyl-tRNA synthetase (EC 6.1.1.18), encoded by GLN4.
- ATP_C10H16N5O13P3 + glycine_C2H5NO2 + tRNA(Gly)_C10H17O10PR2(C5H8O6PR)n -> AMP_C10H14N5O7P + glycyl-tRNA(Gly)_C12H20NO11PR2(C5H8O6PR)n + diphosphate_H4O7P2 in the cytosol. Glycyl-tRNA synthetase 1 (EC 6.1.1.14), encoded by GRS1.
- ATP_C10H16N5O13P3 + glycine_C2H5NO2 + tRNA(Gly)_C10H17O10PR2(C5H8O6PR)n -> AMP_C10H14N5O7P + glycyl-tRNA(Gly)_C12H20NO11PR2(C5H8O6PR)n + diphosphate_H4O7P2 in the cytosol. Glycyl-tRNA synthetase 2 (EC 6.1.1.14), encoded by GRS2.
- ATP_C10H16N5O13P3 + L-histidine_C6H9N3O2 + tRNA(His)_C10H17O10PR2(C5H8O6PR)n -> AMP_C10H14N5O7P + L-histidyl-tRNA(His)_C16H24N3O11PR2(C5H8O6PR)n + diphosphate_H4O7P2 in the cytosol. Histidyl-tRNA synthetase, mitochondrial (EC 6.1.1.21), encoded by HTS1.
- ATP_C10H16N5O13P3 + L-isoleucine_C6H13NO2 + tRNA(Ile)_C15H21N5O10PR(C5H8O6PR)n -> AMP_C10H14N5O7P + L-isoleucyl-tRNA(Ile)_C21H32N6O11PR(C5H8O6PR)n + diphosphate_H4O7P2 in the cytosol. Isoleucyl-tRNA synthetase, cytoplasmic (EC 6.1.1.5), encoded by ILS1.
- ATP_C10H16N5O13P3 [mitochondrion] + L-isoleucine_C6H13NO2 [cytosol] + tRNA(Ile)_C15H21N5O10PR(C5H8O6PR)n [mitochondrion] -> AMP_C10H14N5O7P [mitochondrion] + L-isoleucyl-tRNA(Ile)_C21H32N6O11PR(C5H8O6PR)n [mitochondrion] + diphosphate_H4O7P2 [mitochondrion]. Isoleucyl-tRNA synthetase, mitochondrial (EC 6.1.1.5), encoded by ISM1.
- ATP_C10H16N5O13P3 + L-lysine_C6H14N2O2 + tRNA(Lys)_C10H17O10PR2(C5H8O6PR)n -> AMP_C10H14N5O7P + L-lysyl-tRNA(Lys)_C16H29N2O11PR2(C5H8O6PR)n + diphosphate_H4O7P2 in the cytosol. Lysyl-tRNA synthetase, cytoplasmic (EC 6.1.1.6), encoded by KRS1.
- ATP_C10H16N5O13P3 + L-methionine_C5H11NO2S + tRNA(Met)_C15H21N5O10PR(C5H8O6PR)n -> AMP_C10H14N5O7P + L-methionyl-tRNA(Met)_C20H30N6O11PSR(C5H8O6PR)n + diphosphate_H4O7P2 in the cytosol. Methionyl-tRNA synthetase, cytoplasmic (EC 6.1.1.10), encoded by MES1.
- ATP_C10H16N5O13P3 + L-aspartate_C4H7NO4 + tRNA(Asp)_C10H17O10PR2(C5H8O6PR)n -> AMP_C10H14N5O7P + L-aspartyl-tRNA(Asp)_C14H22NO13PR2(C5H8O6PR)n + diphosphate_H4O7P2 in the mitochondrion. Aspartyl-tRNA synthetase, mitochondrial (EC 6.1.1.12), encoded by MSD1.
- ATP_C10H16N5O13P3 + glutamate_C5H9NO4 -> AMP_C10H14N5O7P + L-glutamyl-tRNA(Glu)_C20H28N6O13PR(C5H8O6PR)n + diphosphate_H4O7P2 in the mitochondrion. Glutamyl-tRNA synthetase, mitochondrial (EC 6.1.1.17), encoded by MSE1.
- ATP_C10H16N5O13P3 [mitochondrion] + L-phenylalanine_C9H11NO2 [cytosol] + tRNA(Phe)_C10H17O10PR2(C5H8O6PR)n [mitochondrion] -> AMP_C10H14N5O7P [mitochondrion] + L-phenylalanyl-tRNA(Phe)_C19H26NO11PR2(C5H8O6PR)n [mitochondrion] + diphosphate_H4O7P2 [mitochondrion]. Phenylalanyl-tRNA synthetase, mitochondrial (EC 6.1.1.20), encoded by MSF1.
- ATP_C10H16N5O13P3 + L-lysine_C6H14N2O2 + tRNA(Lys)_C10H17O10PR2(C5H8O6PR)n -> AMP_C10H14N5O7P + L-lysyl-tRNA(Lys)_C16H29N2O11PR2(C5H8O6PR)n + diphosphate_H4O7P2 in the mitochondrion. Lysyl-tRNA synthetase, mitochondrial (EC 6.1.1.6), encoded by MSK1.
- ATP_C10H16N5O13P3 [mitochondrion] + L-methionine_C5H11NO2S [cytosol] + tRNA(Met)_C15H21N5O10PR(C5H8O6PR)n [mitochondrion] -> AMP_C10H14N5O7P [mitochondrion] + L-methionyl-tRNA(Met)_C20H30N6O11PSR(C5H8O6PR)n [mitochondrion] + diphosphate_H4O7P2 [cytosol]. Methionyl-tRNA synthetase, mitochondrial (EC 6.1.1.10), encoded by MSM1.
- 10-formyltetrahydrofolate_C20H23N7O7 + L-methionyl-tRNA(Met)_C20H30N6O11PSR(C5H8O6PR)n -> N-formylmethionyl-tRNA(fMet)_C16H26NO12PSR2(C5H8O6PR)n + tetrahydrofolate_C19H23N7O6 in the mitochondrion. Methionyl-tRNA formyltransferase, mitochondrial (EC 2.1.2.9), encoded by FMT1.
- ATP_C10H16N5O13P3 + L-arginine_C6H14N4O2 + tRNA(Arg)_C15H21N5O10PR(C5H8O6PR)n -> AMP_C10H14N5O7P + L-arginyl-tRNA(Arg)_C21H33N9O11PR(C5H8O6PR)n + diphosphate_H4O7P2 in the cytosol. Arginyl-tRNA synthetase, mitochondrial (EC 6.1.1.19), encoded by MSR1.
- ATP_C10H16N5O13P3 [mitochondrion] + L-threonine_C4H9NO3 [mitochondrion] + tRNA(Thr)_C10H17O10PR2(C5H8O6PR)n [mitochondrion] -> AMP_C10H14N5O7P [mitochondrion] + L-threonyl-tRNA(Thr)_C14H24NO12PR2(C5H8O6PR)n [mitochondrion] + diphosphate_H4O7P2 [cytosol]. Threonyl-tRNA synthetase, mitochondrial (EC 6.1.1.3), encoded by MST1.
- ATP_C10H16N5O13P3 + L-tryptophan_C11H12N2O2 + transfer RNA_C10H17O10PR2(C5H8O6PR)n -> AMP_C10H14N5O7P + L-tryptophanyl-tRNA(Trp)_C26H31N7O11PR(C5H8O6PR)n + diphosphate_H4O7P2 in the mitochondrion. Tryptophanyl-tRNA synthetase, mitochondrial (EC 6.1.1.2), encoded by MSW1.
- ATP_C10H16N5O13P3 [mitochondrion] + L-tyrosine_C9H11NO3 [cytosol] + tRNA(Tyr)_C15H21N5O10PR(C5H8O6PR)n [mitochondrion] -> AMP_C10H14N5O7P [mitochondrion] + L-tyrosyl-tRNA(Tyr)_C24H30N6O12PR(C5H8O6PR)n [mitochondrion] + diphosphate_H4O7P2 [mitochondrion]. Tyrosyl-tRNA synthetase, mitochondrial (EC 6.1.1.1), encoded by MSY1.
- ATP_C10H16N5O13P3 [mitochondrion] + L-leucine_C6H13NO2 [cytosol] + tRNA(Leu)_C15H21N5O10PR(C5H8O6PR)n [mitochondrion] -> AMP_C10H14N5O7P [mitochondrion] + L-leucyl-tRNA(Leu)_C21H32N6O11PR(C5H8O6PR)n [mitochondrion] + diphosphate_H4O7P2 [cytosol]. Leucyl-tRNA synthetase, mitochondrial (EC 6.1.1.4), encoded by NAM2.
- ATP_C10H16N5O13P3 + L-serine_C3H7NO3 + tRNA(Ser)_C10H17O10PR2(C5H8O6PR)n -> AMP_C10H14N5O7P + L-seryl-tRNA(Ser)_C13H22NO12PR2(C5H8O6PR)n + diphosphate_H4O7P2 in the cytosol. Seryl-tRNA synthetase, cytoplasmic (EC 6.1.1.11), encoded by SES1.
- ATP_C10H16N5O13P3 + L-threonine_C4H9NO3 + tRNA(Thr)_C10H17O10PR2(C5H8O6PR)n -> AMP_C10H14N5O7P + L-threonyl-tRNA(Thr)_C14H24NO12PR2(C5H8O6PR)n + diphosphate_H4O7P2 in the cytosol. Threonyl-tRNA synthetase, cytoplasmic (EC 6.1.1.3), encoded by THS1.
- ATP_C10H16N5O13P3 + L-tyrosine_C9H11NO3 + tRNA(Tyr)_C15H21N5O10PR(C5H8O6PR)n -> AMP_C10H14N5O7P + L-tyrosyl-tRNA(Tyr)_C24H30N6O12PR(C5H8O6PR)n + diphosphate_H4O7P2 in the cytosol. Tyrosyl-tRNA synthetase, cytoplasmic (EC 6.1.1.1), encoded by TYS1.
- ATP_C10H16N5O13P3 + L-valine_C5H11NO2 + tRNA(Val)_C15H21N5O10PR(C5H8O6PR)n -> AMP_C10H14N5O7P + L-valyl-tRNA(Val)_C20H30N6O11PR(C5H8O6PR)n + diphosphate_H4O7P2 in the cytosol. Valyl-tRNA synthetase, mitochondrial (EC 6.1.1.9), encoded by VAS1.
- ATP_C10H16N5O13P3 [cytosol] + L-tryptophan_C11H12N2O2 [mitochondrion] + tRNA(Trp)_C15H21N5O10PR(C5H8O6PR)n [cytosol] -> AMP_C10H14N5O7P [cytosol] + L-tryptophanyl-tRNA(Trp)_C26H31N7O11PR(C5H8O6PR)n [cytosol] + diphosphate_H4O7P2 [cytosol]. Tryptophanyl-tRNA synthetase, cytoplasmic (EC 6.1.1.2), encoded by WRS1.
- ATP_C10H16N5O13P3 [mitochondrion] + L-asparagine_C4H8N2O3 [cytosol] + transfer RNA_C10H17O10PR2(C5H8O6PR)n [mitochondrion] -> AMP_C10H14N5O7P [mitochondrion] + L-asparaginyl-tRNA(Asn)_C14H23N2O12PR2(C5H8O6PR)n [mitochondrion] + diphosphate_H4O7P2 [mitochondrion]. Asparaginyl-tRNA synthetase, mitochondrial (EC 6.1.1.22), encoded by SLM5.
- ATP_C10H16N5O13P3 + L-arginine_C6H14N4O2 + tRNA(Arg)_C15H21N5O10PR(C5H8O6PR)n -> AMP_C10H14N5O7P + L-arginyl-tRNA(Arg)_C21H33N9O11PR(C5H8O6PR)n + diphosphate_H4O7P2 in the cytosol. Arginyl-tRNA synthetase, cytoplasmic (EC 6.1.1.19), encoded by YDR341C.
- ATP_C10H16N5O13P3 [cytosol] + L-proline_C5H9NO2 [mitochondrion] + tRNA(Pro)_C10H17O10PR2(C5H8O6PR)n [mitochondrion] -> AMP_C10H14N5O7P [cytosol] + L-prolyl-tRNA(Pro)_C15H24NO11PR2(C5H8O6PR)n [mitochondrion] + diphosphate_H4O7P2 [cytosol]. Probable prolyl-tRNA synthetase, mitochondrial (EC 6.1.1.15), encoded by AIM10.
- ATP_C10H16N5O13P3 + L-glutamate_C5H9NO4 -> AMP_C10H14N5O7P + L-glutamyl-tRNA(Glu)_C20H28N6O13PR(C5H8O6PR)n + diphosphate_H4O7P2 in the cytosol. Glutamyl-tRNA synthetase, cytoplasmic (EC 6.1.1.17), encoded by GUS1.
- ATP_C10H16N5O13P3 + L-proline_C5H9NO2 + tRNA(Pro)_C10H17O10PR2(C5H8O6PR)n -> AMP_C10H14N5O7P + L-prolyl-tRNA(Pro)_C15H24NO11PR2(C5H8O6PR)n + diphosphate_H4O7P2 in the cytosol. Putative prolyl-tRNA synthetase YHR020W (EC 6.1.1.15), encoded by YHR020W.
- ATP_C10H16N5O13P3 + L-cysteine_C3H7NO2S + tRNA(Cys)_C15H21N5O10PR(C5H8O6PR)n -> AMP_C10H14N5O7P + L-cysteinyl-tRNA(Cys)_C18H26N6O11PSR(C5H8O6PR)n + diphosphate_H4O7P2 in the cytosol. Cysteinyl-tRNA synthetase (EC 6.1.1.16), encoded by CRS1.